Organism: Dracunculus medinensis. Proteins placed by automatic annotation (unreviewed entries).

Other members. Genes: DME_LOCUS6192 (A0A0N4U4U7), DME_LOCUS3137 (A0A0N4UNF3)

Pathway: L-lysine degradation via saccharopine pathway (amino-acid degradation) in Dracunculus medinensis.
